Exchange/demand reaction in Lactobacillus panis DSM 6035
Subsystem of AGORA2 Lactobacillus panis DSM 6035, a genome-scale metabolic model of Lactobacillus panis DSM 6035, version 2.01. It holds 114 reactions and 114 genes.
Reactions are grouped by the subsystem they have in other AGORA2 strains.

1. Demand for ATP, Cytosolic (DM_atp_c_)
   ATP + Water → ADP + proton + hydrogenphosphate  (cytoplasm)

2. DNA replication (dreplication)
   → DNA replication  (cytoplasm)
   Genes: FD32_RS00990 and FD32_RS01865 and FD32_RS08730 and (FD32_RS04620 or FD32_RS08735) and (FD32_RS01145 or FD32_RS03630) and FD32_RS08940 and FD32_RS02440 and FD32_RS03745 and FD32_RS03600 and FD32_RS08870 and FD32_RS08825 and FD32_RS08235 and FD32_RS00915 and FD32_RS03595 and unknown gene and FD32_RS02435 and FD32_RS03620 and FD32_RS08875 and FD32_RS01835 and FD32_RS03615 and unknown gene and (FD32_RS08905 or FD32_RS08415) and FD32_RS08750

3. Protein biosynthesis (pbiosynthesis)
   → Protein biosynthesis  (cytoplasm)
   Genes: FD32_RS02620 and FD32_RS05510 and FD32_RS09740 and FD32_RS05050 and FD32_RS02615 and FD32_RS02420 and FD32_RS09570 and FD32_RS08240 and FD32_RS02240 and FD32_RS02165 and FD32_RS02510 and FD32_RS02495 and FD32_RS09770 and FD32_RS05355 and FD32_RS08375 and FD32_RS08945 and (FD32_RS09225 or FD32_RS03140) and FD32_RS02530 and FD32_RS00895 and FD32_RS03650 and FD32_RS08500 and FD32_RS02425 and unknown gene and FD32_RS00985 and FD32_RS02630 and FD32_RS02020 and FD32_RS02505 and FD32_RS02570 and FD32_RS02545 and FD32_RS05130 and FD32_RS02585 and FD32_RS02590 and FD32_RS02555 and FD32_RS02605 and FD32_RS08245 and FD32_RS09220 and FD32_RS03810 and FD32_RS02465 and FD32_RS05930 and FD32_RS05625 and FD32_RS02595 and FD32_RS02415 and FD32_RS01070 and FD32_RS02535 and FD32_RS01985 and FD32_RS00870 and FD32_RS00625 and FD32_RS02550 and FD32_RS05905 and FD32_RS05235 and (FD32_RS00840 or FD32_RS02560) and FD32_RS02565 and FD32_RS08480 and FD32_RS07280 and FD32_RS02460 and FD32_RS05485 and FD32_RS01945 and FD32_RS02540 and FD32_RS05630 and FD32_RS08950 and FD32_RS03635 and (FD32_RS09720 or FD32_RS09955) and FD32_RS03755 and FD32_RS03625 and FD32_RS03760 and FD32_RS02610 and FD32_RS07375 and FD32_RS02600 and FD32_RS02625 and FD32_RS00950 and FD32_RS09135 and FD32_RS01950 and FD32_RS09140 and FD32_RS02580 and FD32_RS02705 and FD32_RS02575 and FD32_RS01080

4. RNA transcription (rtranscription)
   → RNA transcription  (cytoplasm)
   Genes: FD32_RS05645 and FD32_RS00920 and unknown gene and FD32_RS02500 and FD32_RS00880 and FD32_RS04325 and FD32_RS08435 and FD32_RS08935 and unknown gene and FD32_RS04320 and FD32_RS08810 and FD32_RS05650 and FD32_RS03590

Boundary reactions, cytoplasm, leaves the system: 4-Hydroxy-benzyl alcohol; 5-deoxyribose; Hydroquinone; L-homocysteine; teichuronic acid (GlcA + GalNac, 45 repeating unit).

Boundary reactions, cytoplasm, both ways: 4,5-dihydroxy-2,3-pentanedione; Produced biomass; Peptidoglycan polymer (n-1 subunits).

Boundary reactions, extracellular, both ways: 1,2-Diacyl-sn-glycerol (dioctadecanoyl, n-C18:0); meso-2,6-Diaminoheptanedioate; 2-Oxobutanoate; 3-methyl-2-oxopentanoate; 4-hydroxybenzoate; Acetate; Acetaldehyde; N-acetyl-D-glucosamine; Adenosylcobalamin; 2-Oxoglutarate; D-alanine; L-arabinose; Arbutin; L-arginine; benzoate; Benzamide; calcium(2+); Cob(I)alamin; Cob(II)alamin; Cadmium; cellobiose; Citrate; Chloride; Carbon dioxide; Co2+; cytosine; Cu2+; L-cysteine; Dextrin; Diacetyl; Ethanol; Fe2+; Fe3+; Folate; D-Fructose; D-Galactose; galactitol; D-Glucosamine; D-glucose; D-gluconate; L-glutamine; L-glutamate; Glycine; glycine betaine; Glycerol; Glycerol 3-phosphate; proton; Water; Hg2+; L-histidine; L-isoleucine; potassium; D-lactate; L-lactate; L-leucine; L-lysine; L-malate; Maltose; D-Mannose; mannotriose (beta-1,4); Melibiose; D-Methionine; L-methionine; L-methionine-R-sulfoxide; L-Methionine Sulfoxide; magnesium; Mn2+; D-Mannitol; Menaquinone 7; Sodium; Nicotinate; Ammonium; Nitrite; Nitrate; O2; Lead; L-phenylalanine; Protoheme; (R)-Pantothenate; Propionate; L-proline; Putrescine; Raffinose; D-ribose; Riboflavin; Salicin; D-glucitol; D-serine; L-serine; Siroheme; sulfate; Spermidine; Succinate; Sucrose; Thiamin; Trehalose; L-tryptophan; L-tyrosine; L-valine; Xanthine; aldehydo-D-xylose; Zinc.